Organism: Bilophila wadsworthia 3_1_6. Proteins placed by automatic annotation (unreviewed entries).

Sub-pathway: L-homocysteine from S-adenosyl-L-homocysteine
Step 1 of 1: adenosylhomocysteinase (EC 3.13.2.1). Genes: ahcY (HMPREF0179_02179, E5Y7L4)
  S-adenosyl-L-homocysteine + H2O = L-homocysteine + adenosine [RHEA:21708]

Pathway: L-homocysteine biosynthesis (amino-acid biosynthesis) in Bilophila wadsworthia 3_1_6.
